A KEGG organism pathway
Organism: Escherichia ruysiae (Prokaryotes > Bacteria > Enterobacteria > Escherichia)
The steps and any description are KEGG's general ones. This genome's genes are matched to them by orthology.

## Reactions
* Succinate + Quinone => Fumarate + Hydroquinone. Quinone + Succinate <=> Hydroquinone + Fumarate (R02164, EC 1.3.5.1). Catalysed by succinate dehydrogenase flavoprotein subunit: sdhA (OSH18_06090); succinate dehydrogenase iron-sulfur subunit: sdhB (OSH18_06085); succinate dehydrogenase cytochrome b subunit: sdhC (OSH18_06100); succinate dehydrogenase membrane anchor subunit: sdhD (OSH18_06095); succinate dehydrogenase flavoprotein subunit: frdA (OSH18_15120); succinate dehydrogenase iron-sulfur subunit: frdB (OSH18_15115); succinate dehydrogenase subunit C: frdC (OSH18_15110); succinate dehydrogenase subunit D: frdD (OSH18_15105).
* Ubiquinone + NADH + H+ => Ubiquinol + NAD+. Ubiquinone + NADH + H+ + 4 H+ <=> Ubiquinol + NAD+ + 4 H+ (R11945, EC 7.1.1.2). Catalysed by NADH-quinone oxidoreductase subunit A: nuoA (OSH18_19895); NADH-quinone oxidoreductase subunit B: nuoB (OSH18_19900); NADH-quinone oxidoreductase subunit E: nuoE (OSH18_19910); NADH-quinone oxidoreductase subunit F: nuoF (OSH18_19915); NADH-quinone oxidoreductase subunit G: nuoG (OSH18_19920); NADH-quinone oxidoreductase subunit H: nuoH (OSH18_19925); NADH-quinone oxidoreductase subunit I: nuoI (OSH18_19930); NADH-quinone oxidoreductase subunit J: nuoJ (OSH18_19935); NADH-quinone oxidoreductase subunit K: nuoK (OSH18_19940); NADH-quinone oxidoreductase subunit L: nuoL (OSH18_19945); NADH-quinone oxidoreductase subunit M: nuoM (OSH18_19950); NADH-quinone oxidoreductase subunit N: nuoN (OSH18_19955); NADH-quinone oxidoreductase subunit C/D: nuoC (OSH18_19905).

## Other genes on the map
* ndh (OSH18_04215): NADH-quinone dehydrogenase [K03885; EC 1.6.5.9]
* cyoE (OSH18_07345): heme o synthase [K02257; EC 2.5.1.141]
* OSH18_07340: cytochrome o ubiquinol oxidase subunit IV [K02300]
* OSH18_07335: cytochrome o ubiquinol oxidase subunit III [K02299]
* cyoB (OSH18_07330): cytochrome o ubiquinol oxidase subunit I [K02298; EC 7.1.1.3]
* cyoA (OSH18_07325): cytochrome o ubiquinol oxidase subunit II [K02297; EC 7.1.1.3]
* appC (OSH18_04780): cytochrome bd-II oxidase subunit 1 [K00425; EC 7.1.1.7]
* cydA (OSH18_06055): cytochrome ubiquinol oxidase subunit I [K00425; EC 7.1.1.7]
* appB (OSH18_04775): cytochrome d ubiquinol oxidase subunit II [K00426; EC 7.1.1.7]
* cydB (OSH18_06050): cytochrome d ubiquinol oxidase subunit II [K00426; EC 7.1.1.7]
* cydX (OSH18_06045): cytochrome bd-I oxidase subunit CydX [K00424; EC 7.1.1.7]
* cbdX (OSH18_04770): cytochrome bd-II oxidase subunit CbdX [K22501; EC 7.1.1.7]
* atpA (OSH18_12935): F0F1 ATP synthase subunit alpha [K02111; EC 7.1.2.2, 7.2.2.1]
* atpD (OSH18_12945): F0F1 ATP synthase subunit beta [K02112; EC 7.1.2.2, 7.2.2.1]
* atpG (OSH18_12940): F0F1 ATP synthase subunit gamma [K02115]
* atpH (OSH18_12930): F0F1 ATP synthase subunit delta [K02113]
* OSH18_12950: F0F1 ATP synthase subunit epsilon [K02114]
* atpB (OSH18_12915): F0F1 ATP synthase subunit A [K02108]
* atpF (OSH18_12925): F0F1 ATP synthase subunit B [K02109]
* atpE (OSH18_12920): F0F1 ATP synthase subunit C [K02110]
* ppa (OSH18_15495): inorganic diphosphatase [K01507; EC 3.6.1.1]
* ppk1 (OSH18_19050): polyphosphate kinase 1 [K00937; EC 2.7.4.1]

Name of this pathway: Oxidative phosphorylation - Escherichia ruysiae
KEGG pathway eruy00190
Class: Metabolism > Energy metabolism

## Modules complete in this genome
* Fumarate reductase, prokaryotes (M00150)
* Cytochrome bd ubiquinol oxidase (M00153)
* NADH:quinone oxidoreductase, prokaryotes (M00144)
* Succinate dehydrogenase, prokaryotes (M00149)
* Cytochrome o ubiquinol oxidase (M00417)
* F-type ATPase, prokaryotes and chloroplasts (M00157)
